Organism: Halogeometricum borinquense DSM 11551, genome GCF_000172995.2 (Euryarchaeota); 1 of 18 orthologous groups of one pathway present.

- VirB11, Type IV secretion system ATPase VirB11/Archaellum biosynthesis ATPase ArlI/FlaI (COG0630): HBOR_RS09750 (WP_006056956.1, 555 aa), HBOR_RS10035 (WP_006056899.1, 1122 aa), HBOR_RS10685 (WP_241432426.1, 631 aa), HBOR_RS11905 (WP_006056520.1, 647 aa), HBOR_RS12460 (WP_006056404.1, 761 aa)
Not found in this genome: VirB1 (COG6031), VirB2 (COG3838), VirB3 (COG3702), VirB4 (COG3451), VirB5 (COG6032), VirB6 (COG3704), VirB7 (COG6033), VirB8 (COG3736), VirB9 (COG3504), VirB10 (COG2948), VirD2 (COG3843), VirD4 (COG3505), VirJ (COG3946), TraF (COG4959), TrbD (COG5268), TrbF (COG3701), TrbL (COG3846)

Pathway or system: Type IV secretion system.
